Organism: Hyella patelloides LEGE 07179. Proteins placed by automatic annotation (unreviewed entries).

Sub-pathway: 2-oxobutanoate from L-threonine
Step 1 of 1: threonine ammonia-lyase (EC 4.3.1.19). Genes: ilvA (H1P_3700004, A0A563VWM1)
  L-threonine = 2-oxobutanoate + NH4(+) [RHEA:22108]

Sub-pathway: 2-oxobutanoate from pyruvate
Step 1 of 3: (R)-citramalate synthase (EC 2.3.3.21). Genes: cimA (H1P_2120003, A0A563VQL2)
  pyruvate + acetyl-CoA + H2O = (3R)-citramalate + CoA + H(+) [RHEA:19045]

Sub-pathway: L-isoleucine from 2-oxobutanoate
Step 1 of 4: acetolactate synthase (EC 2.2.1.6). Genes: ilvH (H1P_1970014, A0A563VPP2), ilvB (H1P_2260009, A0A563VR17)
  2 pyruvate + H(+) = (2S)-2-acetolactate + CO2 [RHEA:25249]
Step 2 of 4: ketol-acid reductoisomerase (NADP(+)) (EC 1.1.1.86); ketol-acid reductoisomerase [NAD(P)(+)] (EC 1.1.1.383). Genes: ilvC (H1P_1430007, A0A563VM04)
  (2R)-2,3-dihydroxy-3-methylbutanoate + NADP(+) = (2S)-2-acetolactate + NADPH + H(+) [RHEA:22068]
  (2R,3R)-2,3-dihydroxy-3-methylpentanoate + NADP(+) = (S)-2-ethyl-2-hydroxy-3-oxobutanoate + NADPH + H(+) [RHEA:13493]
Step 3 of 4: dihydroxy-acid dehydratase (EC 4.2.1.9). Genes: ilvD (H1P_500011, A0A563VZK2)
  (2R,3R)-2,3-dihydroxy-3-methylpentanoate = (S)-3-methyl-2-oxopentanoate + H2O [RHEA:27694]
  (2R)-2,3-dihydroxy-3-methylbutanoate = 3-methyl-2-oxobutanoate + H2O [RHEA:24809]
Step 4 of 4: branched-chain-amino-acid transaminase (EC 2.6.1.42). Genes: ilvE (H1P_1220016, A0A563VKG7)
  L-leucine + 2-oxoglutarate = 4-methyl-2-oxopentanoate + L-glutamate [RHEA:18321]
  L-isoleucine + 2-oxoglutarate = (S)-3-methyl-2-oxopentanoate + L-glutamate [RHEA:24801]
  L-valine + 2-oxoglutarate = 3-methyl-2-oxobutanoate + L-glutamate [RHEA:24813]

Pathway: L-isoleucine biosynthesis (amino-acid biosynthesis) in Hyella patelloides LEGE 07179.
